Central Metabolism in Novosphingobium capsulatum NBRC 12533
Subsystem of EMBL GEMs Novosphingobium capsulatum NBRC 12533, a genome-scale metabolic model of Novosphingobium capsulatum NBRC 12533. It holds 5 reactions and 7 genes.
The model file names no subsystems; reactions are grouped by the subsystem or pathway that their identifiers have in BiGG, VMH, KEGG or MetaCyc, so a group may be only a fragment of its pathway.

reaction | equation | compartment | EC | gene rule | PMID
Glycerol-3-phosphate dehydrogenase (FAD) | Flavin adenine dinucleotide oxidized + Glycerol 3-phosphate => Dihydroxyacetone phosphate + Flavin adenine dinucleotide reduced | cytosol | 1.1.99.5 | WP_062788542.1 | -
Isobutyryl-CoA mutase | Butanoyl-CoA <=> Isobutyryl-CoA | cytosol | 5.4.99.13 | - | -
Inositol 2-dehydrogenase | Myo-Inositol + Nicotinamide adenine dinucleotide => H+ + Nicotinamide adenine dinucleotide - reduced + 2-Inosose | cytosol | 1.1.1.18 | WP_022677412.1 or WP_062784326.1 | -
3-oxoacid CoA-transferase (Succinyl-CoA: acetoacetate) | Acetoacetate + Succinyl-CoA => Acetoacetyl-CoA + Succinate | cytosol | 2.8.3.5 | WP_022677078.1 or WP_062784854.1 or (WP_022677078.1 and WP_022677079.1) or (WP_022677078.1 and WP_062784854.1) | -
Pyruvate,phosphate dikinase. | ATP + Phosphate + Pyruvate => AMP + H+ + Phosphoenolpyruvate + Diphosphate | cytosol | 2.7.9.1 | WP_062782300.1 | -